Pathway: Axon guidance - Pipistrellus kuhlii (Kuhl's pipistrelle)
KEGG pathway pkl04360
Organism: Pipistrellus kuhlii (Kuhl's pipistrelle) (Eukaryotes > Animals > Mammals > Chiroptera)
Projected from a reference pathway through KEGG orthologs, so not all of it need apply to this organism.
Class: Organismal Systems > Development and regeneration

Interactions and regulation (reference wiring, genes placed by orthology)
- Key: -> activation, -| inhibition, => induced expression, =| repressed expression, --- binding, -+- dissociation, ..> indirect effect, -/- lost interaction, ... state change.
- NTNG1 --- LRRC4C
- NTN1 -> DCC; the complex of DCC + UNC5C group (UNC5C, UNC5A, UNC5B, UNC5D)
- DCC -> PLCG1/PLCG2
- DCC -> PTK2 (phosphorylation)
- DCC --- NCK1
- NCK1 --- PAK1 group (PAK1, PAK2, PAK3, PAK4, PAK5, PAK6)
- PTK2 -> FYN; SRC
- SRC -> RAC1/RAC2/RAC3; CDC42
- CDC42 -> PAK1 group; ABLIM2 group (ABLIM2, ABLIM3, ABLIM1, 118715736 [ABLIM], 118729629 [ABLIM])
- RAC1/RAC2/RAC3 -> PAK1 group; ABLIM2 group
- FYN -> RAC1/RAC2/RAC3; CDC42
- FYN -| RHOA/118703292 [RHOA]/118715172 [RHOA]
- RHOA/118703292 [RHOA]/118715172 [RHOA] -> ROCK1/ROCK2
- PLCG1/PLCG2 -> Calcium cation (indirect effect)
- Calcium cation -> PPP3CA group (PPP3CA, PPP3CB, PPP3CC, PPP3R2, PPP3R1)
- PPP3CA group -> NFATC2/NFATC3/NFATC4 (dephosphorylation)
- NTNG2 --- LRRC4
- RGMA -> NEO1
- NEO1 -> PTK2
- NEO1 --- ARHGEF12
- PTK2 -> RHOA/118703292 [RHOA]/118715172 [RHOA] (indirect effect)
- ROCK1/ROCK2 -> MYL5 group (MYL5, MYL9, 118708329 [MYL12], 118708330 [MYL12]) (phosphorylation)
- PTK2 -> DCC; UNC5C group (phosphorylation)
- UNC5C group --- PTPN11
- SRC -> DCC; UNC5C group (phosphorylation)
- EFNA5 group (EFNA5, EFNA2, EFNA3, EFNA4, EFNA1) -> RASA1; FYN; EPHA1 group (EPHA1, EPHA2, EPHA3, EPHA4, EPHA5, EPHA6, EPHA7)
- EPHA1 group -> ABL1; RASA1; NGEF
- NGEF -> RHOA/118703292 [RHOA]/118715172 [RHOA]
- NGEF -| RAC1/RAC2/RAC3; CDC42
- RASA1 -| HRAS/KRAS/NRAS
- HRAS/KRAS/NRAS -> MAPK3/MAPK1 (indirect effect)
- ABL1 -> ENAH
- EFNB1/EFNB3/EFNB2 -> NCK2; EPHB1 group (EPHB1, EPHB2, EPHB3, EPHB4, EPHB6)
- EFNB1/EFNB3/EFNB2 --- RGS3
- RGS3 -| GNAI1/GNAI2/GNAI3
- NCK2 -> PTK2
- EPHB1 group -> ABL1; RASA1; NGEF
- CXCL12 -> CXCR4
- CXCR4 -> GNAI1/GNAI2/GNAI3
- SLIT1 -> ROBO2; ROBO1
- ROBO1 -> SRGAP3/SRGAP2/SRGAP1; the complex of NCK2 + PAK1 group
- the complex of NCK2 + PAK1 group -> RAC1/RAC2/RAC3
- SRGAP3/SRGAP2/SRGAP1 -| CDC42
- ROBO2 -> SRGAP3/SRGAP2/SRGAP1; the complex of NCK2 + PAK1 group
- SLIT2 -> ROBO2; ROBO1
- ROBO3 -| ROBO1
- ABL1 -> ENAH; ROBO2; ROBO1 (phosphorylation)
- PAK1 group --- NCK2
- SEMA3D group (SEMA3D, SEMA3A, SEMA3E, SEMA3C, SEMA3G, SEMA3B, SEMA3F) -> NRP1
- L1CAM -> NRP1
- FES -> PLXNA3 group (PLXNA3, PLXNA1, PLXNA4, PLXNA2); DPYSL2 (phosphorylation)
- PLXNA3 group -> RAC1/RAC2/RAC3
- PLXNA3 group --- RND1; NRP1
- PAK1 group -> LIMK1/LIMK2 (phosphorylation)
- LIMK1/LIMK2 -| CFL1/118731498 [CFL] (phosphorylation)
- RND1 -| RHOA/118703292 [RHOA]/118715172 [RHOA]
- FYN -> PLXNA3 group; CDK5 (phosphorylation)
- CDK5 -> DPYSL2 (phosphorylation)
- RHOD -| RND1
- RHOD --- PLXNA3 group
- GSK3B -> DPYSL2 (phosphorylation)
- SEMA4B group (SEMA4B, SEMA4D, SEMA4F, SEMA4G, SEMA4A, SEMA4C) -> PLXNB3/PLXNB2/PLXNB1
- PLXNB3/PLXNB2/PLXNB1 -| RAC1/RAC2/RAC3; RRAS
- PLXNB3/PLXNB2/PLXNB1 --- MET; RND1; ARHGEF12
- RRAS -> RHOA/118703292 [RHOA]/118715172 [RHOA]
- RHOA/118703292 [RHOA]/118715172 [RHOA] -> RAF1/118731837 [RAF1] (indirect effect)
- ARHGEF12 -> RHOA/118703292 [RHOA]/118715172 [RHOA]
- RND1 -> RHOA/118703292 [RHOA]/118715172 [RHOA]
- SEMA7A -> PLXNC1; ITGB1
- ITGB1 -> PTK2 (indirect effect)
- PTK2 -> MAPK3/MAPK1 (indirect effect)
- SHH -> PTCH1; BOC
- PTCH1 -> SMO
- SMO -> PRKCA
- SMO -> Calcium cation (indirect effect)
- Calcium cation -> PRKCA
- PRKCA -> ILK (phosphorylation)
- BOC -> SMO
- SMO -> FYN/SRC (phosphorylation, indirect effect)
- WNT5A/WNT5B -> FZD3; RYK
- RYK -> Calcium cation (indirect effect)
- Calcium cation -> CAMK2A group (CAMK2A, CAMK2B, CAMK2G, CAMK2D)
- FZD3 -> Calcium cation (indirect effect)
- WNT4 -> FZD3
- FZD3 -> PIK3CB group (PIK3CB, PIK3CA, PIK3CD, PIK3R1, PIK3R2, 118722550 [PIK3R1_2_3]) (indirect effect)
- PIK3CB group -> PDPK1 (indirect effect)
- PDPK1 -> the complex of PRKCZ + PARD6G/PARD6B/PARD6A + PARD3 (indirect effect)
- the complex of PRKCZ + PARD6G/PARD6B/PARD6A + PARD3 -| GSK3B (phosphorylation)
- the complex of BMP7 + GDF7 -> the complex of BMPR1B + BMPR2
- the complex of BMPR1B + BMPR2 -> LIMK1
- LIMK1 -| CFL1/118731498 [CFL] (phosphorylation)
- TRPC1 group (TRPC1, TRPC3, TRPC4, TRPC5, TRPC6) -> BMPR2
- PPP3CA group -> SSH2/SSH3/SSH1
- SSH2/SSH3/SSH1 -> CFL1/118731498 [CFL] (dephosphorylation)
- PARD3 --- the complex of PRKCZ + PARD6G/PARD6B/PARD6A

Genes
- WNT4 (118723479): protein Wnt-4 isoform X1 [K00408]
- WNT5A (118715112): protein Wnt-5a isoform X1 [K00444]
- WNT5B (118729560): LOW QUALITY PROTEIN: protein Wnt-5b [K00444]
- PIK3CB (118715291): phosphatidylinositol 4,5-bisphosphate 3-kinase catalytic subunit beta isoform isoform X1 [K00922; EC 2.7.1.153]
- PIK3CA (118722506): phosphatidylinositol 4,5-bisphosphate 3-kinase catalytic subunit alpha isoform isoform X1 [K00922; EC 2.7.1.153]
- PIK3CD (118731984): phosphatidylinositol 4,5-bisphosphate 3-kinase catalytic subunit delta isoform isoform X1 [K00922; EC 2.7.1.153]
- PLCG1 (118708113): 1-phosphatidylinositol 4,5-bisphosphate phosphodiesterase gamma-1 isoform X1 [K01116; EC 3.1.4.11]
- CDK5 (118704772): cyclin-dependent-like kinase 5 isoform X1 [K02090; EC 2.7.11.22]
- FZD3 (118711082): frizzled-3 isoform X1 [K02329]
- PIK3R1 (118703803): phosphatidylinositol 3-kinase regulatory subunit alpha isoform X1 [K02649]
- 118722550: phosphatidylinositol 3-kinase regulatory subunit gamma [K02649]
- PIK3R2 (118725879): phosphatidylinositol 3-kinase regulatory subunit beta isoform X1 [K02649]
- PRKCA (118726595): protein kinase C alpha type isoform X1 [K02677; EC 2.7.11.13]
- HRAS (118717957): GTPase HRas [K02833]
- GSK3B (118724168): glycogen synthase kinase-3 beta isoform X1 [K03083; EC 2.7.11.26]
- CXCR4 (118709679): C-X-C chemokine receptor type 4 [K04189]
- PARD3 (118728003): partitioning defective protein 3 [K04237]
- PPP3CA (118703492): serine/threonine-protein phosphatase 2B catalytic subunit alpha isoform isoform X1 [K04348; EC 3.1.3.16]
- PPP3CB (118718862): serine/threonine-protein phosphatase 2B catalytic subunit beta isoform isoform X1 [K04348; EC 3.1.3.16]
- PPP3CC (118726178): serine/threonine-protein phosphatase 2B catalytic subunit gamma isoform isoform X1 [K04348; EC 3.1.3.16]
- RASA1 (118703913): Ras GTPase-activating protein 1 [K04352]
- RAF1 (118715231): RAF proto-oncogene serine/threonine-protein kinase isoform X1 [K04366; EC 2.7.11.1]
- 118731837: LOW QUALITY PROTEIN: RAF proto-oncogene serine/threonine-protein kinase-like [K04366; EC 2.7.11.1]
- MAPK3 (118704886): mitogen-activated protein kinase 3 [K04371; EC 2.7.11.24]
- MAPK1 (118725266): mitogen-activated protein kinase 1 isoform X1 [K04371; EC 2.7.11.24]
- RAC1 (118710908): ras-related C3 botulinum toxin substrate 1 isoform X1 [K04392]
- CDC42 (118722445): cell division control protein 42 homolog isoform X1 [K04393]
- PAK1 (118713677): serine/threonine-protein kinase PAK 1 [K04409; EC 2.7.11.1]
- PAK2 (118724825): serine/threonine-protein kinase PAK 2 [K04410; EC 2.7.11.1]
- 118703292: transforming protein RhoA-like [K04513]
- 118715172: transforming protein RhoA-like isoform X1 [K04513]
- RHOA (118715673): transforming protein RhoA [K04513]
- ROCK1 (118707729): rho-associated protein kinase 1 isoform X1 [K04514; EC 2.7.11.39]
- CAMK2A (118711092): calcium\/calmodulin-dependent protein kinase type II subunit alpha isoform X1 [K04515; EC 2.7.11.17]
- CAMK2B (118717988): calcium\/calmodulin-dependent protein kinase type II subunit beta isoform X1 [K04515; EC 2.7.11.17]
- CAMK2G (118718859): calcium\/calmodulin-dependent protein kinase type II subunit gamma isoform X1 [K04515; EC 2.7.11.17]
- CAMK2D (118725898): calcium\/calmodulin-dependent protein kinase type II subunit delta isoform X1 [K04515; EC 2.7.11.17]
- GNAI1 (118714364): guanine nucleotide-binding protein G(i) subunit alpha-1 isoform X1 [K04630]
- GNAI2 (118715646): guanine nucleotide-binding protein G(i) subunit alpha-2 [K04630]
- GNAI3 (118727148): guanine nucleotide-binding protein G(i) subunit alpha [K04630]
- BMPR2 (118709938): bone morphogenetic protein receptor type-2 isoform X1 [K04671; EC 2.7.11.30]
- TRPC1 (118722565): transient receptor potential cation channel subfamily C member 1 [K04964]
- TRPC3 (118725962): transient receptor potential cation channel subfamily C member 3 [K04966]
- TRPC4 (118728448): transient receptor potential cation channel subfamily C member 4 [K04967]
- TRPC5 (118728190): transient receptor potential cation channel subfamily C member 5 [K04968]
- TRPC6 (118712865): short transient receptor potential channel 6 isoform X1 [K04969]
- MET (118711705): hepatocyte growth factor receptor isoform X1 [K05099; EC 2.7.10.1]
- EPHA1 (118714170): ephrin type-A receptor 1 isoform X1 [K05102; EC 2.7.10.1]
- EPHA2 (118722628): ephrin type-A receptor 2 isoform X1 [K05103; EC 2.7.10.1]
- EPHA3 (118723697): ephrin type-A receptor 3 isoform X1 [K05104; EC 2.7.10.1]
- EPHA4 (118709104): ephrin type-A receptor 4 isoform X1 [K05105; EC 2.7.10.1]
- EPHA5 (118705969): ephrin type-A receptor 5 isoform X1 [K05106; EC 2.7.10.1]
- EPHA6 (118723525): ephrin type-A receptor 6 isoform X1 [K05107; EC 2.7.10.1]
- EPHA7 (118705766): ephrin type-A receptor 7 isoform X1 [K05108; EC 2.7.10.1]
- EPHB1 (118715315): ephrin type-B receptor 1 [K05110; EC 2.7.10.1]
- EPHB2 (118722479): ephrin type-B receptor 2 isoform X1 [K05111; EC 2.7.10.1]
- EPHB3 (118723351): ephrin type-B receptor 3 isoform X1 [K05112; EC 2.7.10.1]
- EPHB4 (118703275): ephrin type-B receptor 4 [K05113; EC 2.7.10.1]
- EPHB6 (118714162): ephrin type-B receptor 6 isoform X1 [K05114; EC 2.7.10.1]
- RYK (118715321): tyrosine-protein kinase RYK isoform X1 [K05128; EC 2.7.10.1]
- EFNA5 (118703915): ephrin-A [K05462]
- EFNA2 (118711789): ephrin-A [K05462]
- EFNA3 (118721450): ephrin-A [K05462]
- EFNA4 (118721451): ephrin-A [K05462]
- EFNA1 (118721639): ephrin-A [K05462]
- EFNB1 (118704120): ephrin-B [K05463]
- EFNB3 (118726802): ephrin-B [K05463]
- EFNB2 (118730337): ephrin-B [K05463]
- FYN (118705144): tyrosine-protein kinase Fyn isoform X1 [K05703; EC 2.7.10.2]
- SRC (118707487): proto-oncogene tyrosine-protein kinase Src isoform X1 [K05704; EC 2.7.10.2]
- ITGB1 (118727948): integrin beta-1 isoform X1 [K05719]
- PTK2 (118718637): focal adhesion kinase 1 isoform X1 [K05725; EC 2.7.10.2]
- PAK3 (118728153): serine/threonine-protein kinase PAK 3 isoform X1 [K05733; EC 2.7.11.1]
- PAK4 (118702354): serine/threonine-protein kinase PAK 4 isoform X1 [K05734; EC 2.7.11.1]
- PAK6 (118723653): serine/threonine-protein kinase PAK 6 isoform X1 [K05735; EC 2.7.11.1]
- PAK5 (118707679): serine/threonine-protein kinase PAK 5 [K05736; EC 2.7.11.1]
- LIMK1 (118702989): LIM domain kinase 1 isoform X1 [K05743; EC 2.7.11.1]
- LIMK2 (118725653): LIM domain kinase 2 isoform X1 [K05744; EC 2.7.11.1]
- ENAH (118727713): enabled [K05746]
- CFL1 (118706907): cofilin-1 [K05765]
- 118731498: cofilin-1-like isoform X1 [K05765]
- SSH2 (118702593): protein phosphatase Slingshot homolog 2 isoform X1 [K05766; EC 3.1.3.16, 3.1.3.48]
- SSH3 (118706969): protein phosphatase Slingshot homolog 3 isoform X1 [K05766; EC 3.1.3.16, 3.1.3.48]
- SSH1 (118725220): protein phosphatase Slingshot homolog 1 [K05766; EC 3.1.3.16, 3.1.3.48]
- PLCG2 (118720533): 1-phosphatidylinositol 4,5-bisphosphate phosphodiesterase gamma-2 isoform X1 [K05859; EC 3.1.4.11]
- PARD6G (118707608): partitioning defective protein 6 [K06093]
- PARD6B (118707752): partitioning defective protein 6 [K06093]
- PARD6A (118720968): partitioning defective protein 6 [K06093]
- PTCH1 (118732205): patched 1 [K06225]
- SMO (118712625): smoothened [K06226]
- PPP3R2 (118716246): calcineurin subunit B type 2 [K06268]
- PPP3R1 (118717456): calcineurin subunit B type 1 isoform X1 [K06268]
- ILK (118712967): integrin-linked protein kinase isoform X1 [K06272; EC 2.7.11.1]
- PDPK1 (118702963): LOW QUALITY PROTEIN: 3-phosphoinositide-dependent protein kinase 1 [K06276; EC 2.7.11.1]
- SEMA4B (118706311): semaphorin 4 [K06521]
- SEMA4D (118708682): semaphorin 4 [K06521]
- SEMA4F (118717578): semaphorin 4 [K06521]
- SEMA4G (118719420): semaphorin 4 [K06521]
- SEMA4A (118721420): semaphorin 4 [K06521]
- SEMA4C (118727961): semaphorin 4 [K06521]
- SEMA7A (118728873): semaphorin 7 [K06529]
- L1CAM (118714712): L1 cell adhesion molecule [K06550]
- PLXNC1 (118728800): plexin C [K06572]
- ABL1 (118706629): tyrosine-protein kinase ABL1 isoform X1 [K06619; EC 2.7.10.2]
- NRP1 (118727982): neuropilin 1 [K06724]
- ROBO1 (118722580): roundabout, axon guidance receptor 1 [K06753]
- ROBO2 (118722632): roundabout, axon guidance receptor 2 [K06754]
- ROBO3 (118725678): roundabout, axon guidance receptor 3 [K06755]
- DCC (118707861): deleted in colorectal carcinoma [K06765]
- NEO1 (118729200): neogenin [K06766]
- PLXNA3 (118706400): plexin A [K06820]
- PLXNA1 (118708503): plexin A [K06820]
- PLXNA4 (118712941): plexin A [K06820]
- PLXNA2 (118721217): plexin A [K06820]
- PLXNB3 (118714703): plexin B [K06821]
- PLXNB2 (118714738): plexin B [K06821]
- PLXNB1 (118715695): plexin B [K06821]
- SLIT1 (118719021): slit 1 [K06838]
- SLIT2 (118708343): slit 2 [K06839]
- SEMA3D (118714349): semaphorin 3 [K06840]
- SEMA3A (118714350): semaphorin 3 [K06840]
- SEMA3E (118714351): semaphorin 3 [K06840]
- SEMA3C (118714361): semaphorin 3 [K06840]
- SEMA3G (118715155): semaphorin 3 [K06840]
- SEMA3B (118715635): semaphorin 3 [K06840]
- SEMA3F (118715638): semaphorin 3 [K06840]
- SEMA5A (118702810): semaphorin 5 [K06841]
- SEMA5B (118723461): semaphorin 5 [K06841]
- SEMA6A (118703957): semaphorin 6 [K06842]
- SEMA6D (118721778): semaphorin 6 [K06842]
- SEMA6C (118727219): semaphorin 6 [K06842]
- SEMA6B (118731337): semaphorin 6 [K06842]
- NTN1 (118726897): netrin 1 [K06843]
- NTN3 (118702965): netrin 3 [K06844]
- NTN4 (118730650): netrin 4 [K06845]
- PTPN11 (118725234): tyrosine-protein phosphatase non-receptor type 11 isoform X1 [K07293; EC 3.1.3.48]
- NCK1 (118715304): NCK adaptor protein 1 [K07365]
- ABLIM2 (118707159): actin-binding LIM protein [K07520]
- ABLIM3 (118711022): actin-binding LIM protein [K07520]
- 118715736: actin-binding LIM protein [K07520]
- ABLIM1 (118719506): actin-binding LIM protein [K07520]
- 118729629: actin-binding LIM protein [K07520]
- UNC5C (118703837): netrin receptor unc-5 [K07521]
- UNC5A (118711851): netrin receptor unc-5 [K07521]
- UNC5B (118719137): netrin receptor unc-5 [K07521]
- UNC5D (118729745): netrin receptor unc-5 [K07521]
- NTNG1 (118727171): netrin-G1 [K07522]
- LRRC4C (118712940): netrin-G1 ligand [K07523]
- RGS3 (118704366): regulator of G-protein signalling 3 [K07524]
- NGEF (118708968): neuronal guanine nucleotide exchange factor [K07525]
- SRGAP3 (118715175): SLIT-ROBO Rho GTPase activating protein [K07526]
- SRGAP2 (118721499): SLIT-ROBO Rho GTPase activating protein [K07526]
- SRGAP1 (118729097): SLIT-ROBO Rho GTPase activating protein [K07526]
- FES (118706312): tyrosine-protein kinase Fes\/Fps isoform X1 [K07527; EC 2.7.10.2]
- DPYSL2 (118725908): dihydropyrimidinase-related protein 2 [K07528]
- RHOD (118706943): Ras homolog gene family, member D [K07530]
- RND1 (118728622): Rho family GTPase 1 [K07531]
- ARHGEF12 (118714815): Rho guanine nucleotide exchange factor 12 [K07532]
- KRAS (118730853): GTPase KRas isoform X1 [K07827]
- NRAS (118727253): GTPase NRas [K07828]
- RRAS (118712218): Ras-related protein R-Ras [K07829]
- RAC2 (118730331): ras-related C3 botulinum toxin substrate 2 [K07860]
- RAC3 (118704565): ras-related C3 botulinum toxin substrate 3 [K07861]
- CXCL12 (118732152): C-X-C motif chemokine 12 [K10031]
- SHH (118712271): sonic hedgehog protein [K11988]
- MYL5 (118707132): LOW QUALITY PROTEIN: myosin light chain 5 [K12753]
- MYL9 (118707702): myosin regulatory light polypeptide 9 [K12755]
- 118708329: myosin regulatory light polypeptide 9 isoform X1 [K12757]
- 118708330: myosin regulatory light chain 12B isoform X1 [K12757]
- BMPR1B (118703859): bone morphogenetic protein receptor type-1B [K13578; EC 2.7.11.30]
- LRRC4 (118712393): netrin-G2 ligand [K16351]
- NTNG2 (118708871): netrin-G2 [K16359]
- BMP7 (118707904): bone morphogenetic protein 7 [K16621]
- NFATC2 (118707953): nuclear factor of activated T-cells, cytoplasmic 2 isoform X1 [K17332]
- NFATC3 (118720942): nuclear factor of activated T-cells, cytoplasmic 3 isoform X1 [K17333]
- NFATC4 (118726037): nuclear factor of activated T-cells, cytoplasmic 4 isoform X1 [K17334]
- ROCK2 (118717047): rho-associated protein kinase 2 isoform X1 [K17388; EC 2.7.11.39]
- PRKCZ (118732016): protein kinase C zeta type isoform X1 [K18952; EC 2.7.11.13]
- NCK2 (118727963): NCK adaptor protein 2 [K19862]
- GDF7 (118717800): growth differentiation factor 7 [K20013]
- BOC (118723358): brother of CDO [K20020]
- RGMA (118704306): repulsive guidance molecule A [K23096]
